Glycolysis in Roseivivax isoporae LMG 25204

Class: Carbohydrate degradation. Proteins placed by automatic annotation (unreviewed entries).

Sub-pathway: D-glyceraldehyde 3-phosphate and glycerone phosphate from D-glucose
Step 2 of 4: glucose-6-phosphate isomerase (EC 5.3.1.9). Genes: pgi (RISW2_08165, X7FFC0)
  alpha-D-glucose 6-phosphate = beta-D-fructose 6-phosphate [RHEA:11816]
Step 4 of 4: fructose-bisphosphate aldolase (EC 4.1.2.13). Genes: RISW2_00170 (X7FFM4)
  beta-D-fructose 1,6-bisphosphate = D-glyceraldehyde 3-phosphate + dihydroxyacetone phosphate [RHEA:14729]

Sub-pathway: D-glyceraldehyde 3-phosphate from glycerone phosphate
Step 1 of 1: triose-phosphate isomerase (EC 5.3.1.1). Genes: tpiA (RISW2_15180, X7F2Q2), RISW2_00150 (X7FFG5)
  D-glyceraldehyde 3-phosphate = dihydroxyacetone phosphate [RHEA:18585]

Sub-pathway: pyruvate from D-glyceraldehyde 3-phosphate
Step 2 of 5: phosphoglycerate kinase (EC 2.7.2.3). Genes: pgk (RISW2_04470, X7F9J1)
  (2R)-3-phosphoglycerate + ATP = (2R)-3-phospho-glyceroyl phosphate + ADP [RHEA:14801]
Step 3 of 5: phosphoglycerate mutase (2,3-diphosphoglycerate-dependent) (EC 5.4.2.11); phosphoglycerate mutase (2,3-diphosphoglycerate-independent) (EC 5.4.2.12). Genes: gpmI (RISW2_11460, X7F4E8)
  (2R)-2-phosphoglycerate = (2R)-3-phosphoglycerate [RHEA:15901]
Step 4 of 5: phosphopyruvate hydratase (EC 4.2.1.11). Genes: eno (RISW2_21405, X7FAH6)
  (2R)-2-phosphoglycerate = phosphoenolpyruvate + H2O [RHEA:10164]
Step 5 of 5: pyruvate kinase (EC 2.7.1.40). Genes: RISW2_14005 (X7F5P8)
  pyruvate + ATP = phosphoenolpyruvate + ADP + H(+) [RHEA:18157]

Not placed at a step:
Other members. Genes: RISW2_03055 (X7F8N3)
